Transport in Methanocaldococcus fervens AG86
Subsystem of KBase model GCF_000023985.1, a genome-scale metabolic model of Methanocaldococcus fervens AG86. It holds 20 reactions and 13 genes.
The model file names no subsystems; reactions are grouped by the subsystem or pathway that their identifiers have in BiGG, VMH, KEGG or MetaCyc, so a group may be only a fragment of its pathway.

reaction | equation | compartment | EC | gene rule | PMID
rxn10344_c0: Lead (Pb+2) ABC transporter | H2O [cytosol] + ATP [cytosol] + Pb [cytosol] -> ADP [cytosol] + Phosphate [cytosol] + H+ [cytosol] + Pb [extracellular space] | several | - | MEFER_RS06290 | -
rxn11268_c0: phosphate ABC transporter permease protein | PPi [cytosol] + H+ [cytosol] -> PPi [extracellular space] + H+ [extracellular space] | several | - | MEFER_RS07225 | -
rxn05515_c0: ATP phosphohydrolase (vitamin B12-importing) | H2O [cytosol] + ATP [cytosol] + Vitamin B12r [extracellular space] -> ADP [cytosol] + Phosphate [cytosol] + H+ [cytosol] + Vitamin B12r [cytosol] | several | 3.6.3.33 | MEFER_RS05805 and MEFER_RS04590 and MEFER_RS05800 and MEFER_RS05815 | -
rxn05312_c0: Inorganic phosphate transporter | Phosphate [cytosol] + H+ [cytosol] -> Phosphate [extracellular space] + H+ [extracellular space] | several | 2.A.20.-.- | MEFER_RS07225 | -
rxn05209_c0: Proton sodium antiport | H+ [cytosol] + Na+ [extracellular space] <-> H+ [extracellular space] + Na+ [cytosol] | several | - | (MEFER_RS03035 and MEFER_RS00210) or (MEFER_RS03035 and MEFER_RS00210) | -
rxn10474_c0: cobalt transport in/out via permease (no H+) | Co2+ [cytosol] <-> Co2+ [extracellular space] | several | - | corA | -
rxn10473_c0: chlorideion transport out via diffusion | Cl- [cytosol] <-> Cl- [extracellular space] | several | - | MEFER_RS06775 | -
rxn05171_c0: nitrate-transporting ATPase | H2O [cytosol] + ATP [cytosol] + Nitrate [extracellular space] -> ADP [cytosol] + Phosphate [cytosol] + H+ [cytosol] + Nitrate [cytosol] | several | 3.6.3.26, 7.3.2.e | MEFER_RS00720 | -
rxn05201_c0: Hypoxanthine ion-coupled transport | H+ [extracellular space] + HYXN [extracellular space] <-> H+ [cytosol] + HYXN [cytosol] | several | - | MEFER_RS07590 | -
rxn05223_c0: Biotin ABC transporter | H2O [cytosol] + ATP [cytosol] + BIOT [extracellular space] -> ADP [cytosol] + Phosphate [cytosol] + H+ [cytosol] + BIOT [cytosol] | several | - | MEFER_RS07715 | -
rxn05468_c0: O2 transport via diffusion | O2 [extracellular space] <-> O2 [cytosol] | several | - | - | -
rxn05187_c0: Vitamin ABC transport | H2O [cytosol] + ATP [cytosol] + Vitamin B12 [extracellular space] -> ADP [cytosol] + Phosphate [cytosol] + H+ [cytosol] + Vitamin B12 [cytosol] | several | - | MEFER_RS05805 and MEFER_RS04590 and MEFER_RS05800 and MEFER_RS05815 | -
rxn05467_c0: CO2 transporter via diffusion | CO2 [extracellular space] <-> CO2 [cytosol] | several | - | - | -
rxn05651_c0: sulfate transport in via proton symport | Sulfate [extracellular space] + H+ [extracellular space] -> Sulfate [cytosol] + H+ [cytosol] | several | 2.A.53.-.- | - | -
rxn05315_c0: ZN2t4 | Zn2+ [extracellular space] + H+ [cytosol] + K+ [cytosol] -> Zn2+ [cytosol] + H+ [extracellular space] + K+ [extracellular space] | several | - | - | -
rxn05466_c0: Ammonia transport via diffusion | NH3 [extracellular space] -> NH3 [cytosol] | several | - | - | -
rxn10481_c0: Copper transport via ABC system | H2O [cytosol] + ATP [cytosol] + Cu2+ [extracellular space] -> ADP [cytosol] + Phosphate [cytosol] + Cu2+ [cytosol] + H+ [cytosol] | several | - | MEFER_RS06290 | -
rxn05528_c0: Copper-transporting ATPase | H2O [cytosol] + ATP [cytosol] + Cu2+ [cytosol] -> ADP [cytosol] + Phosphate [cytosol] + Cu2+ [extracellular space] + H+ [cytosol] | several | 3.6.3.-, 3.6.3.4, 3.A.3.-.- | MEFER_RS06290 | -
rxn10571_c0: Mg2+-importing ATPase | H2O [cytosol] + ATP [cytosol] + Mg [extracellular space] -> ADP [cytosol] + Phosphate [cytosol] + H+ [cytosol] + Mg [cytosol] | several | 3.6.3.2, 7.2.2.m | - | -
rxn05616_c0: magnesium transport in/out via permease (no H+) | Mg [cytosol] <-> Mg [extracellular space] | several | 1.A.35.-.- | corA | -

Genes: MEFER_RS06290, MEFER_RS07225, MEFER_RS05805, MEFER_RS04590, MEFER_RS05800, MEFER_RS05815, MEFER_RS03035, MEFER_RS00210, corA, MEFER_RS06775, MEFER_RS00720, MEFER_RS07590, MEFER_RS07715